Pathway: Glutathione metabolism - Halostagnicola larsenii
KEGG pathway hlr00480
Organism: Halostagnicola larsenii (Prokaryotes > Archaea > Methanobacteriota > Halostagnicola)
The steps and any description are KEGG's general ones. This genome's genes are matched to them by orthology.
Class: Metabolism > Metabolism of other amino acids

[Reactions]
L-Glutamate => gamma-L-Glutamyl-L-cysteine. ATP + L-Glutamate + L-Cysteine <=> ADP + Orthophosphate + gamma-L-Glutamyl-L-cysteine (R00894, EC 6.3.2.2). Catalysed by glutamate---cysteine ligase / carboxylate-amine ligase: HALLA_13045.
5-Oxoproline => L-Glutamate. ATP + 5-Oxoproline + 2 H2O <=> ADP + Orthophosphate + L-Glutamate (R00251, EC 3.5.2.9). Catalysed by 5-oxoprolinase (ATP-hydrolysing) subunit A: HALLA_20715.
Glutathione => Cys-Gly + L-Glutamate. Glutathione + H2O <=> Cys-Gly + L-Glutamate (R00494, EC 3.4.19.13). Catalysed by gamma-glutamyltranspeptidase / glutathione hydrolase: HALLA_12810, HALLA_20540.
Glutathione + L-Amino acid => (5-L-Glutamyl)-L-amino acid + Cys-Gly. Glutathione + L-Amino acid <=> Cys-Gly + (5-L-Glutamyl)-L-amino acid (R01262, EC 2.3.2.2). Catalysed by gamma-glutamyltranspeptidase / glutathione hydrolase: HALLA_12810, HALLA_20540.
R-S-Glutathione => R-S-Cysteinylglycine + L-Glutamate. R-S-Glutathione + H2O <=> R-S-Cysteinylglycine + L-Glutamate (R03916, EC 2.3.2.2). Catalysed by gamma-glutamyltranspeptidase / glutathione hydrolase: HALLA_12810, HALLA_20540.
NADP+ => NADPH. Isocitrate + NADP+ <=> 2-Oxoglutarate + CO2 + NADPH + H+ (R00267, EC 1.1.1.42). Catalysed by isocitrate dehydrogenase: HALLA_06555.
NADP+ => NADPH. 6-Phospho-D-gluconate + NADP+ <=> D-Ribulose 5-phosphate + CO2 + NADPH + H+ (R01528, EC 1.1.1.44). Catalysed by 6-phosphogluconate dehydrogenase: HALLA_17300.
Bis-gamma-glutamylcystine => gamma-L-Glutamyl-L-cysteine. 2 gamma-L-Glutamyl-L-cysteine + NADP+ <=> Bis-gamma-glutamylcystine + NADPH + H+ (R02742, EC 1.8.1.13). Catalysed by bis-gamma-glutamylcystine reductase: HALLA_16620.
